L-histidine biosynthesis in Caldicellulosiruptor saccharolyticus DSM 8903

Class: Amino-acid biosynthesis. Proteins placed by automatic annotation (unreviewed entries).

Sub-pathway: L-histidine from 5-phospho-alpha-D-ribose 1-diphosphate
Step 3 of 9: phosphoribosyl-AMP cyclohydrolase (EC 3.5.4.19); phosphoribosyl-ATP diphosphatase (EC 3.6.1.31). Genes: hisI (Csac_2019, A4XL19)
  1-(5-phospho-beta-D-ribosyl)-5'-AMP + H2O = 1-(5-phospho-beta-D-ribosyl)-5-[(5-phospho-beta-D-ribosylamino)methylideneamino]imidazole-4-carboxamide [RHEA:20049]
  1-(5-phospho-beta-D-ribosyl)-ATP + H2O = 1-(5-phospho-beta-D-ribosyl)-5'-AMP + diphosphate + H(+) [RHEA:22828]
Step 5 of 9: imidazole glycerol-phosphate synthase (EC 4.3.2.10). Genes: hisF (Csac_2020, A4XL20)
  5-[(5-phospho-1-deoxy-D-ribulos-1-ylimino)methylamino]-1-(5-phospho-beta-D-ribosyl)imidazole-4-carboxamide + L-glutamine = D-erythro-1-(imidazol-4-yl)glycerol 3-phosphate + 5-amino-1-(5-phospho-beta-D-ribosyl)imidazole-4-carboxamide + L-glutamate + H(+) [RHEA:24793]
Step 5 of 9: imidazole glycerol-phosphate synthase (EC 4.3.2.10); glutaminase (EC 3.5.1.2). Genes: hisH (Csac_2022, A4XL22)
  5-[(5-phospho-1-deoxy-D-ribulos-1-ylimino)methylamino]-1-(5-phospho-beta-D-ribosyl)imidazole-4-carboxamide + L-glutamine = D-erythro-1-(imidazol-4-yl)glycerol 3-phosphate + 5-amino-1-(5-phospho-beta-D-ribosyl)imidazole-4-carboxamide + L-glutamate + H(+) [RHEA:24793]
  L-glutamine + H2O = L-glutamate + NH4(+) [RHEA:15889]
Step 8 of 9: histidinol-phosphatase (EC 3.1.3.15). Genes: Csac_2251 (A4XLP4)
  L-histidinol phosphate + H2O = L-histidinol + phosphate [RHEA:14465]
Step 9 of 9: histidinol dehydrogenase (EC 1.1.1.23). Genes: hisD (Csac_2025, A4XL25)
  L-histidinol + 2 NAD(+) + H2O = L-histidine + 2 NADH + 3 H(+) [RHEA:20641]

Not placed at a step:
Other members. Genes: hisZ (Csac_2027, A4XL27)
